2490633.3 (emmamglass/ProbioticsAndWomensHealth): D-Glutamine and D-glutamate metabolism
Organism: Streptococcus periodonticum
3 reactions and 4 genes.
The model file names no subsystems; reactions are grouped by the subsystem or pathway that their identifiers have in BiGG, VMH, KEGG or MetaCyc, so a group may be only a fragment of its pathway.
The model names genes by KEGG entries, such as spei:EHW89_06840. These are probably homologs, not this organism's own genes.

1. UDP-N-acetylmuramate:L-alanine ligase (ADP-forming), EC 6.3.2.8
   UDP-MurNAc + ATP + L-Alanine -> UDP-N-acetylmuramoyl-L-alanine + ADP + Phosphate + H+  (cytosol)
   Genes: spei:EHW89_06840 or metz:METMT2_0819

2. UDP-N-acetylmuramoyl-L-alanine:D-glutamate ligase(ADP-forming), EC 6.3.2.9
   UDP-N-acetylmuramoyl-L-alanine + ATP + D-Glutamate -> UDP-N-acetylmuramoyl-L-alanyl-D-glutamate + ADP + Phosphate + H+  (cytosol)
   Genes: spei:EHW89_02150

3. Glutamate Racemase, EC 5.1.1.3
   L-Glutamate <-> D-Glutamate  (cytosol)
   Genes: sanc:SANR_1567

Genes: spei:EHW89_06840, metz:METMT2_0819, sanc:SANR_1567, spei:EHW89_02150